A KEGG organism pathway
Organism: Streptomyces tirandamycinicus (Prokaryotes > Bacteria > Actinomycetota > Streptomyces)
Projected from a reference pathway through KEGG orthologs, so not all of it need apply to this organism.

Reaction sequence 1:
(1) Phosphoenolpyruvate + CO2 => Oxaloacetate. Orthophosphate + Oxaloacetate <=> H2O + Phosphoenolpyruvate + CO2 (R00345, EC 4.1.1.31). Catalysed by phosphoenolpyruvate carboxylase: DDW44_12080.
(2) Oxaloacetate => (S)-Malate. (S)-Malate + NAD+ <=> Oxaloacetate + NADH + H+ (R00342, EC 1.1.1.37). Catalysed by malate dehydrogenase: DDW44_18565.

Reaction sequence 2 (genes listed for only part of it):
(1) CO2 + D-Ribulose 1,5-bisphosphate => 3-Phospho-D-glycerate. Reaction R00024. No gene is listed for this step.
(2) 3-Phospho-D-glycerate => 3-Phospho-D-glyceroyl phosphate. ATP + 3-Phospho-D-glycerate <=> ADP + 3-Phospho-D-glyceroyl phosphate (R01512, EC 2.7.2.3). Catalysed by phosphoglycerate kinase: pgk (DDW44_02940).
(3) 3-Phospho-D-glyceroyl phosphate => D-Glyceraldehyde 3-phosphate. D-Glyceraldehyde 3-phosphate + Orthophosphate + NAD+ <=> 3-Phospho-D-glyceroyl phosphate + NADH + H+ (R01061, EC 1.2.1.12). Catalysed by glyceraldehyde 3-phosphate dehydrogenase (phosphorylating): gap (DDW44_02945), DDW44_29170.
(4) D-Glyceraldehyde 3-phosphate <=> Glycerone phosphate (R01015, EC 5.3.1.1). Catalysed by triosephosphate isomerase (TIM): DDW44_02935.
(5) D-Glyceraldehyde 3-phosphate + Glycerone phosphate => D-Fructose 1,6-bisphosphate. D-Fructose 1,6-bisphosphate <=> Glycerone phosphate + D-Glyceraldehyde 3-phosphate (R01068, EC 4.1.2.13). Catalysed by fructose-bisphosphate aldolase, class II: DDW44_00785, DDW44_05435.
(6) D-Fructose 1,6-bisphosphate => D-Fructose 6-phosphate. D-Fructose 1,6-bisphosphate + H2O <=> D-Fructose 6-phosphate + Orthophosphate (R00762, EC 3.1.3.11). Catalysed by fructose-1,6-bisphosphatase II: glpX (DDW44_19635).
(7) D-Fructose 6-phosphate + D-Glyceraldehyde 3-phosphate <=> D-Erythrose 4-phosphate + D-Xylulose 5-phosphate (R01067, EC 2.2.1.1). Catalysed by transketolase: DDW44_02875, tkt (DDW44_24665), DDW44_27470, DDW44_29365.
(8) D-Erythrose 4-phosphate + Glycerone phosphate => Sedoheptulose 1,7-bisphosphate. Sedoheptulose 1,7-bisphosphate <=> Glycerone phosphate + D-Erythrose 4-phosphate (R01829, EC 4.1.2.13). Catalysed by fructose-bisphosphate aldolase, class II: DDW44_00785, DDW44_05435.
(9) From the product of step 7: D-Erythrose 4-phosphate + D-Fructose 6-phosphate => Sedoheptulose 7-phosphate + D-Glyceraldehyde 3-phosphate. Sedoheptulose 7-phosphate + D-Glyceraldehyde 3-phosphate <=> D-Erythrose 4-phosphate + D-Fructose 6-phosphate (R08575, EC 2.2.1.2). Catalysed by transaldolase: tal (DDW44_02880).
(10) From the product of step 8: Sedoheptulose 1,7-bisphosphate => Sedoheptulose 7-phosphate. Reaction R01845. No gene is listed for this step.
(11) Sedoheptulose 7-phosphate + D-Glyceraldehyde 3-phosphate <=> D-Ribose 5-phosphate + D-Xylulose 5-phosphate (R01641, EC 2.2.1.1). Catalysed by transketolase: DDW44_02875, tkt, DDW44_27470, DDW44_29365.
(12) D-Ribose 5-phosphate <=> D-Ribulose 5-phosphate (R01056, EC 5.3.1.6). Catalysed by ribose 5-phosphate isomerase B: DDW44_08445.
(13) From the product of step 11: D-Xylulose 5-phosphate => D-Ribulose 5-phosphate. D-Ribulose 5-phosphate <=> D-Xylulose 5-phosphate (R01529, EC 5.1.3.1). Catalysed by ribulose-phosphate 3-epimerase: rpe (DDW44_11335).
(14) D-Ribulose 5-phosphate => D-Ribulose 1,5-bisphosphate. Reaction R01523. No gene is listed for this step.

Further reactions:
Pyruvate => Phosphoenolpyruvate. ATP + Pyruvate + Orthophosphate <=> AMP + Phosphoenolpyruvate + Diphosphate (R00206, EC 2.7.9.1). Catalysed by pyruvate, orthophosphate dikinase: DDW44_00670, DDW44_07865.

This pathway is Carbon fixation in photosynthetic organisms - Streptomyces tirandamycinicus.
KEGG pathway stir00710
Class: Metabolism > Energy metabolism

Modules complete in this genome:
CAM (Crassulacean acid metabolism), dark (M00168)
